Glycolysis / Gluconeogenesis - Halodesulfurarchaeum formicicum HTSR1
KEGG pathway halh00010
Organism: Halodesulfurarchaeum formicicum HTSR1 (Prokaryotes > Archaea > Methanobacteriota > Halodesulfurarchaeum)
Projected from a reference pathway through KEGG orthologs, so not all of it need apply to this organism.
Class: Metabolism > Carbohydrate metabolism

Glycolysis is the process of converting glucose into pyruvate and generating small amounts of ATP (energy) and NADH (reducing power). It is a central pathway that produces important precursor metabolites: six-carbon compounds of glucose-6P and fructose-6P and three-carbon compounds of glycerone-P, glyceraldehyde-3P, glycerate-3P, phosphoenolpyruvate, and pyruvate. Acetyl-CoA, another important precursor metabolite, is produced by oxidative decarboxylation of pyruvate. When the enzyme genes of this pathway are examined in completely sequenced genomes, the reaction steps of three-carbon compounds from glycerone-P to pyruvate form a conserved core module, which is found in almost all organisms and which sometimes contains operon structures in bacterial genomes. Gluconeogenesis is a synthesis pathway of glucose from noncarbohydrate precursors. It is essentially a reversal of glycolysis with minor variations of alternative paths.

Glycolysis, core module involving three-carbon compounds (module M00002, complete in this genome):
1) Glycerone phosphate <=> D-Glyceraldehyde 3-phosphate. D-Glyceraldehyde 3-phosphate <=> Glycerone phosphate (R01015, EC 5.3.1.1). Catalysed by triosephosphate isomerase (TIM): tpiA (HTSR_0915).
2) D-Glyceraldehyde 3-phosphate <=> 3-Phospho-D-glyceroyl phosphate. D-Glyceraldehyde 3-phosphate + Orthophosphate + NAD+ <=> 3-Phospho-D-glyceroyl phosphate + NADH + H+ (R01061, EC 1.2.1.59). Catalysed by glyceraldehyde-3-phosphate dehydrogenase (NAD(P)+) (phosphorylating): gapB (HTSR_0246). Alternatively: D-Glyceraldehyde 3-phosphate + Orthophosphate + NADP+ <=> 3-Phospho-D-glyceroyl phosphate + NADPH + H+ (R01063, EC 1.2.1.59). Catalysed by glyceraldehyde-3-phosphate dehydrogenase (NAD(P)+) (phosphorylating): gapB.
3) 3-Phospho-D-glyceroyl phosphate <=> 3-Phospho-D-glycerate. ATP + 3-Phospho-D-glycerate <=> ADP + 3-Phospho-D-glyceroyl phosphate (R01512, EC 2.7.2.3). Catalysed by phosphoglycerate kinase: HTSR_0715.
4) 3-Phospho-D-glycerate <=> 2-Phospho-D-glycerate. 2-Phospho-D-glycerate <=> 3-Phospho-D-glycerate (R01518, EC 5.4.2.12). Catalysed by 2,3-bisphosphoglycerate-independent phosphoglycerate mutase: gpmI (HTSR_1830).
5) 2-Phospho-D-glycerate <=> Phosphoenolpyruvate. 2-Phospho-D-glycerate <=> Phosphoenolpyruvate + H2O (R00658, EC 4.2.1.11). Catalysed by enolase 1/2/3: eno (HTSR_0767).
6) Phosphoenolpyruvate => Pyruvate. ATP + Pyruvate <=> ADP + Phosphoenolpyruvate (R00200, EC 2.7.1.40). Catalysed by pyruvate kinase: pykF (HTSR_1429).

Glycolysis (Embden-Meyerhof pathway), glucose => pyruvate (module M00001, partly present):
1) alpha-D-Glucose => alpha-D-Glucose 6-phosphate. Reaction R01786 or R02189 or R09085. No gene is listed for this step.
2) alpha-D-Glucose 6-phosphate <=> D-Fructose 6-phosphate (R13199, EC 5.3.1.9). Catalysed by glucose-6-phosphate isomerase: HTSR_0138.
3) D-Fructose 6-phosphate => D-Fructose 1,6-bisphosphate. Reaction R00756 or R05805. No gene is listed for this step.
4) D-Fructose 1,6-bisphosphate <=> Glycerone phosphate + D-Glyceraldehyde 3-phosphate (R01068, EC 4.1.2.13). Catalysed by fructose-bisphosphate aldolase, class I: fba (HTSR_1163); fructose-bisphosphate aldolase / 2-amino-3,7-dideoxy-D-threo-hept-6-ulosonate synthase: fba2 (HTSR_1439).
5) Glycerone phosphate <=> D-Glyceraldehyde 3-phosphate. Reaction R01015 (tpiA), as in step 1 of module M00002.
6) D-Glyceraldehyde 3-phosphate <=> 3-Phospho-D-glyceroyl phosphate. Reaction R01061 (gapB), as in step 2 of module M00002. Alternatively: Reaction R01063 (gapB), as in step 2 of module M00002.
7) 3-Phospho-D-glyceroyl phosphate <=> 3-Phospho-D-glycerate. Reaction R01512 (HTSR_0715), as in step 3 of module M00002.
8) 3-Phospho-D-glycerate <=> 2-Phospho-D-glycerate. Reaction R01518 (gpmI), as in step 4 of module M00002.
9) 2-Phospho-D-glycerate <=> Phosphoenolpyruvate. Reaction R00658 (eno), as in step 5 of module M00002.
10) Phosphoenolpyruvate => Pyruvate. Reaction R00200 (pykF), as in step 6 of module M00002.

Further reactions:
- D-Fructose 1,6-bisphosphate => D-Fructose 6-phosphate. D-Fructose 1,6-bisphosphate + H2O <=> D-Fructose 6-phosphate + Orthophosphate (R00762, EC 3.1.3.11). Catalysed by fructose-1,6-bisphosphatase I: fbp (HTSR_1162).
- Pyruvate <=> Acetyl-CoA. 2 Reduced ferredoxin + Acetyl-CoA + CO2 + 2 H+ <=> 2 Oxidized ferredoxin + Pyruvate + CoA (R01196, EC 1.2.7.1). Catalysed by pyruvate ferredoxin oxidoreductase alpha subunit: HTSR_0781; pyruvate ferredoxin oxidoreductase beta subunit: korB (HTSR_0782).
- Enzyme N6-(dihydrolipoyl)lysine <=> Enzyme N6-(lipoyl)lysine. Enzyme N6-(dihydrolipoyl)lysine + NAD+ <=> Enzyme N6-(lipoyl)lysine + NADH + H+ (R07618, EC 1.8.1.4). Catalysed by dihydrolipoyl dehydrogenase: HTSR_0182.
- alpha-D-Glucose 6-phosphate <=> beta-D-Glucose 6-phosphate (R02739, EC 5.3.1.9). Catalysed by glucose-6-phosphate isomerase: HTSR_0138.
- alpha-D-Glucose 6-phosphate <=> beta-D-Fructose 6-phosphate (R02740, EC 5.3.1.9). Catalysed by glucose-6-phosphate isomerase: HTSR_0138.
- Pyruvate <=> Phosphoenolpyruvate. ATP + Pyruvate + H2O <=> AMP + Phosphoenolpyruvate + Orthophosphate (R00199, EC 2.7.9.2). Catalysed by pyruvate, water dikinase: ppsA (HTSR_1423).
- Acetyl-CoA => Acetate. ATP + Acetate + CoA <=> ADP + Acetyl-CoA + Orthophosphate (R00229, EC 6.2.1.13). Catalysed by acetate---CoA ligase (ADP-forming): HTSR_0956.
- Acetate => Acetyl-CoA. ATP + Acetate + CoA <=> AMP + Diphosphate + Acetyl-CoA (R00235, EC 6.2.1.1). Catalysed by acetyl-CoA synthetase: acs1 (HTSR_1608).
- Acetaldehyde <=> Acetate. Acetaldehyde + NAD+ + H2O <=> Acetate + NADH + H+ (R00710, EC 1.2.1.3). Catalysed by aldehyde dehydrogenase (NAD+): HTSR_0222.
- D-Glucose 1-phosphate <=> alpha-D-Glucose 6-phosphate (R00959, EC 5.4.2.2). Catalysed by phosphomannomutase / phosphoglucomutase: pmu (HTSR_0097).

Compounds on the reference map, across all species:
Pyruvate; Acetyl-CoA; D-Glucose; Acetate; Oxaloacetate; Thiamin diphosphate; Phosphoenolpyruvate; Acetaldehyde; D-Fructose 6-phosphate; D-Glucose 1-phosphate; Glycerone phosphate; D-Glyceraldehyde 3-phosphate; (S)-Lactate; 3-Phospho-D-glycerate; beta-D-Glucose; 3-Phospho-D-glyceroyl phosphate; alpha-D-Glucose; D-Fructose 1,6-bisphosphate; Ethanol; 2-Phospho-D-glycerate; alpha-D-Glucose 6-phosphate; 2,3-Bisphospho-D-glycerate; beta-D-Glucose 6-phosphate; Salicin; 2-(alpha-Hydroxyethyl)thiamine diphosphate; Arbutin; Arbutin 6-phosphate; Salicin 6-phosphate; Enzyme N6-(lipoyl)lysine; Enzyme N6-(dihydrolipoyl)lysine; [Dihydrolipoyllysine-residue acetyltransferase] S-acetyldihydrolipoyllysine

Modules complete in this genome:
- Glycolysis, core module involving three-carbon compounds (M00002)

Related pathways:
- Citrate cycle (TCA cycle); Pentose phosphate pathway; Starch and sucrose metabolism; Pyruvate metabolism; Propanoate metabolism; Carbon fixation by Calvin cycle
